Pathway: Secondary bile acid biosynthesis - Microbacterium paludicola
KEGG pathway mpal00121
Organism: Microbacterium paludicola (Prokaryotes > Bacteria > Actinomycetota > Microbacterium)
Derived from the reference map by orthology, which does not show that the pathway is active here.
Class: Metabolism > Lipid metabolism

[Genes]
- BO218_13760: choloylglycine hydrolase [K01442; EC 3.5.1.24]
